# CXCR4
Organism: Bos taurus
Protein name: C-X-C chemokine receptor type 4

Ligands in cell-cell communication lists:
CEL (Bile salt-activated lipase (Fragment)): listed by ConnectomeDB2025; inferred from the human pair; PMID 18037996
CXCL12: listed by ConnectomeDB2025; inferred from the human pair; PMID 10233851, 12714578, 22370717, 23469143, 8752280, 8752281, 9551924, 9712844
CXCL14: listed by ConnectomeDB2025; inferred from the human pair; PMID 28360196
CXCL17 (C-X-C motif chemokine 17): listed by ConnectomeDB2025; inferred from the human pair; PMID 38502733
GPR15LG: listed by ConnectomeDB2025; inferred from the human pair; PMID 40394646
HMGB1 (High mobility group protein B1): listed by ConnectomeDB2025; inferred from the human pair; PMID 22370717
LOC789175: listed by ConnectomeDB2025; inferred from the human pair; PMID 23659571
MIF (Macrophage migration inhibitory factor): listed by ConnectomeDB2025; inferred from the human pair; PMID 17435771
TFF2: listed by ConnectomeDB2025; inferred from the human pair; PMID 19064997, 23183167
TFF3 (Trefoil factor 3): listed by ConnectomeDB2025; inferred from the human pair; PMID 26780310
ZG16B: listed by ConnectomeDB2025; inferred from the human pair; PMID 20802527